Pyridoxal 5'-phosphate salvage in Halosaccharopolyspora lacisalsi

Class: Cofactor metabolism. Proteins placed by automatic annotation (unreviewed entries).

Sub-pathway: pyridoxal 5'-phosphate from pyridoxine 5'-phosphate
Step 1 of 1: pyridoxal 5'-phosphate synthase (EC 1.4.3.5). Genes: pdxH (FHX42_004134, A0A839E4K8)
  pyridoxine 5'-phosphate + O2 = pyridoxal 5'-phosphate + H2O2 [RHEA:15149]
  pyridoxamine 5'-phosphate + O2 + H2O = pyridoxal 5'-phosphate + H2O2 + NH4(+) [RHEA:15817]
